MapMan bin: RNA biosynthesis > RNA polymerase II-dependent transcription > transcription co-activation > MEDIATOR complex > head module > component MED20
Species: Helianthus annuus
Database: MapMan bin assignment (PLAZA 5.0)
Identifier: 15.3.4.4.1.7
Parent bin: RNA biosynthesis > RNA polymerase II-dependent transcription > transcription co-activation > MEDIATOR complex > head module

Genes assigned to this bin (1):
- HanXRQChr09g0237811
